Organism: Bifidobacterium jacchi. Proteins placed by automatic annotation (unreviewed entries).

Sub-pathway: L-histidine from 5-phospho-alpha-D-ribose 1-diphosphate
Step 1 of 9: ATP phosphoribosyltransferase (EC 2.4.2.17). Genes: hisG (EHS19_01335, A0A5N5RNF8)
  1-(5-phospho-beta-D-ribosyl)-ATP + diphosphate = 5-phospho-alpha-D-ribose 1-diphosphate + ATP [RHEA:18473]
Step 2 of 9: phosphoribosyl-ATP diphosphatase (EC 3.6.1.31). Genes: hisE (EHS19_01340, A0A5N5RLT6)
  1-(5-phospho-beta-D-ribosyl)-ATP + H2O = 1-(5-phospho-beta-D-ribosyl)-5'-AMP + diphosphate + H(+) [RHEA:22828]
Step 3 of 9: phosphoribosyl-AMP cyclohydrolase (EC 3.5.4.19); phosphoribosyl-ATP diphosphatase (EC 3.6.1.31). Genes: hisI (EHS19_00280, A0A5N5RNX3)
  1-(5-phospho-beta-D-ribosyl)-5'-AMP + H2O = 1-(5-phospho-beta-D-ribosyl)-5-[(5-phospho-beta-D-ribosylamino)methylideneamino]imidazole-4-carboxamide [RHEA:20049]
  1-(5-phospho-beta-D-ribosyl)-ATP + H2O = 1-(5-phospho-beta-D-ribosyl)-5'-AMP + diphosphate + H(+) [RHEA:22828]
Step 4 of 9: 1-(5-phosphoribosyl)-5-[(5-phosphoribosylamino)methylideneamino]imidazole-4-carboxamide isomerase (EC 5.3.1.16). Genes: priA (EHS19_05090, A0A5N5RJ15)
  1-(5-phospho-beta-D-ribosyl)-5-[(5-phospho-beta-D-ribosylamino)methylideneamino]imidazole-4-carboxamide = 5-[(5-phospho-1-deoxy-D-ribulos-1-ylimino)methylamino]-1-(5-phospho-beta-D-ribosyl)imidazole-4-carboxamide [RHEA:15469]
Step 5 of 9: imidazole glycerol-phosphate synthase (EC 4.3.2.10). Genes: hisF (EHS19_00285, A0A5N5RNA6)
  5-[(5-phospho-1-deoxy-D-ribulos-1-ylimino)methylamino]-1-(5-phospho-beta-D-ribosyl)imidazole-4-carboxamide + L-glutamine = D-erythro-1-(imidazol-4-yl)glycerol 3-phosphate + 5-amino-1-(5-phospho-beta-D-ribosyl)imidazole-4-carboxamide + L-glutamate + H(+) [RHEA:24793]
Step 5 of 9: imidazole glycerol-phosphate synthase (EC 4.3.2.10); glutaminase (EC 3.5.1.2). Genes: hisH (EHS19_05095, A0A5N5RJD7)
  5-[(5-phospho-1-deoxy-D-ribulos-1-ylimino)methylamino]-1-(5-phospho-beta-D-ribosyl)imidazole-4-carboxamide + L-glutamine = D-erythro-1-(imidazol-4-yl)glycerol 3-phosphate + 5-amino-1-(5-phospho-beta-D-ribosyl)imidazole-4-carboxamide + L-glutamate + H(+) [RHEA:24793]
  L-glutamine + H2O = L-glutamate + NH4(+) [RHEA:15889]
Step 6 of 9: imidazoleglycerol-phosphate dehydratase (EC 4.2.1.19). Genes: hisB (EHS19_05105, A0A5N5RJ29)
  D-erythro-1-(imidazol-4-yl)glycerol 3-phosphate = 3-(imidazol-4-yl)-2-oxopropyl phosphate + H2O [RHEA:11040]
Step 7 of 9: histidinol-phosphate transaminase (EC 2.6.1.9). Genes: hisC (EHS19_05775, A0A5N5RIH7), hisC (EHS19_05110, A0A5N5RJ11)
  L-histidinol phosphate + 2-oxoglutarate = 3-(imidazol-4-yl)-2-oxopropyl phosphate + L-glutamate [RHEA:23744]
Step 9 of 9: histidinol dehydrogenase (EC 1.1.1.23). Genes: hisD (EHS19_05115, A0A5N5RK41)
  L-histidinol + 2 NAD(+) + H2O = L-histidine + 2 NADH + 3 H(+) [RHEA:20641]

Pathway: L-histidine biosynthesis (amino-acid biosynthesis) in Bifidobacterium jacchi.
